Organism: Enterococcus pallens ATCC BAA-351. Proteins placed by automatic annotation (unreviewed entries).

Member: galactokinase (EC 2.7.1.6). Genes: galK (UAU_02351, R2SDQ1)
  alpha-D-galactose + ATP = alpha-D-galactose 1-phosphate + ADP + H(+) [RHEA:13553]
Member: UDP-glucose--hexose-1-phosphate uridylyltransferase (EC 2.7.7.12). Genes: galT (UAU_04553, R2SHN3)
  alpha-D-galactose 1-phosphate + UDP-alpha-D-glucose = alpha-D-glucose 1-phosphate + UDP-alpha-D-galactose [RHEA:13989]
Member: UDP-glucose 4-epimerase (EC 5.1.3.2). Genes: UAU_04554 (R2RWL5)
  UDP-alpha-D-glucose = UDP-alpha-D-galactose [RHEA:22168]

Pathway: galactose metabolism (carbohydrate metabolism) in Enterococcus pallens ATCC BAA-351.
